A KEGG organism pathway
Organism: Plasmodium reichenowi (Eukaryotes > Protists > Alveolates > Apicomplexans)
Projected from a reference pathway through KEGG orthologs, so not all of it need apply to this organism.

[Reaction sequence 1 (genes listed for only part of it)]
1) L-Glutamate => L-Glutamyl-tRNA(Glu). tRNA(Glu) + L-Glutamate + ATP <=> L-Glutamyl-tRNA(Glu) + Diphosphate + AMP (R05578, EC 6.1.1.17). Catalysed by glutamyl-tRNA synthetase: PRSY57_1348200.
2) L-Glutamyl-tRNA(Glu) => (S)-4-Amino-5-oxopentanoate. Reaction R04109. No gene is listed for this step.
3) (S)-4-Amino-5-oxopentanoate => 5-Aminolevulinate. Reaction R02272. No gene is listed for this step.
4) 5-Aminolevulinate => Porphobilinogen. Reaction R00036. No gene is listed for this step.
5) Porphobilinogen => Hydroxymethylbilane. 4 Porphobilinogen + H2O <=> Hydroxymethylbilane + 4 Ammonia (R00084, EC 2.5.1.61). Catalysed by hydroxymethylbilane synthase: PRSY57_1208900.
6) Hydroxymethylbilane => Uroporphyrinogen III. Reaction R03165. No gene is listed for this step.
7) Uroporphyrinogen III => Coproporphyrinogen III. Uroporphyrinogen III <=> Coproporphyrinogen III + 4 CO2 (R03197, EC 4.1.1.37). Catalysed by uroporphyrinogen decarboxylase: PRSY57_0605900.
8) Coproporphyrinogen III => Protoporphyrinogen IX. Coproporphyrinogen III + Oxygen <=> Protoporphyrinogen IX + 2 CO2 + 2 H2O (R03220, EC 1.3.3.3). Catalysed by coproporphyrinogen III oxidase: PRSY57_1140800.
9) Protoporphyrinogen IX => Protoporphyrin. Protoporphyrinogen IX + 3 Oxygen <=> Protoporphyrin + 3 Hydrogen peroxide (R03222, EC 1.3.3.4). Catalysed by protoporphyrinogen/coproporphyrinogen III oxidase: PRSY57_1027400.
10) Protoporphyrin => Heme. Protoporphyrin + Fe2+ <=> Heme + 2 H+ (R00310, EC 4.98.1.1). Catalysed by protoporphyrin/coproporphyrin ferrochelatase: PRSY57_1363800.

[Further reactions]
Coproporphyrinogen III => Coproporphyrin III. Coproporphyrinogen III + 3 Oxygen <=> Coproporphyrin III + 3 Hydrogen peroxide (R04178, EC 1.3.3.15). Catalysed by protoporphyrinogen/coproporphyrinogen III oxidase: PRSY57_1027400.
Coproporphyrin III => Fe-coproporphyrin III. Fe-coproporphyrin III + 2 H+ <=> Coproporphyrin III + Fe2+ (R11329, EC 4.99.1.9). Catalysed by protoporphyrin/coproporphyrin ferrochelatase: PRSY57_1363800.
Glycine => 5-Aminolevulinate. Succinyl-CoA + Glycine <=> 5-Aminolevulinate + CoA + CO2 (R00830, EC 2.3.1.37). Catalysed by 5-aminolevulinate synthase: PRSY57_1245500.
Uroporphyrinogen I => Coproporphyrinogen I. Uroporphyrinogen I <=> Coproporphyrinogen I + 4 CO2 (R04972, EC 4.1.1.37). Catalysed by uroporphyrinogen decarboxylase: PRSY57_0605900.
Heme => Cytochrome c. Cytochrome c <=> Apocytochrome c + Heme (R02480, EC 4.4.1.17). Catalysed by cytochrome c heme-lyase: PRSY57_1203000.
Heme => Heme O. Heme + H2O + trans,trans-Farnesyl diphosphate <=> Heme O + Diphosphate (R07411, EC 2.5.1.141). Catalysed by heme o synthase: PRSY57_0518400.
Heme O => Heme A. Heme O + H2O + 2 Acceptor <=> Heme A + 2 Reduced acceptor (R07412, EC 1.17.99.9). Catalysed by heme a synthase: PRSY57_1434300.

Name of this pathway: Porphyrin metabolism - Plasmodium reichenowi
KEGG pathway prei00860
Class: Metabolism > Metabolism of cofactors and vitamins
